# Galactose metabolism - Enterococcus silesiacus
KEGG pathway ess00052
Organism: Enterococcus silesiacus (Prokaryotes > Bacteria > Bacilli > Enterococcus)
Genes are placed on KEGG's reference pathway by orthology. The organism may not use every step.
Class: Metabolism > Carbohydrate metabolism

[Galactose degradation, Leloir pathway, galactose => alpha-D-glucose-1P (module M00632, complete in this genome)]
1) D-Galactose <=> alpha-D-Galactose (R10619, EC 5.1.3.3). Catalysed by aldose 1-epimerase: ATZ33_02440.
2) alpha-D-Galactose => alpha-D-Galactose 1-phosphate. ATP + alpha-D-Galactose <=> ADP + alpha-D-Galactose 1-phosphate (R01092, EC 2.7.1.6). Catalysed by galactokinase: ATZ33_09245.
3) alpha-D-Galactose 1-phosphate + UDP-glucose <=> UDP-alpha-D-galactose + D-Glucose 1-phosphate. UDP-glucose + alpha-D-Galactose 1-phosphate <=> D-Glucose 1-phosphate + UDP-alpha-D-galactose (R00955, EC 2.7.7.12). Catalysed by UDPglucose--hexose-1-phosphate uridylyltransferase: ATZ33_09235.
4) UDP-alpha-D-galactose <=> UDP-glucose. UDP-glucose <=> UDP-alpha-D-galactose (R00291, EC 5.1.3.2). Catalysed by UDP-glucose 4-epimerase: ATZ33_00770, ATZ33_09240, ATZ33_09720, ATZ33_18065.

[Further reactions]
- D-Tagatose 6-phosphate <=> D-Tagatose 1,6-bisphosphate. D-Tagatose 6-phosphate + ATP <=> D-Tagatose 1,6-bisphosphate + ADP (R03236, EC 2.7.1.11, 2.7.1.144). Catalysed by 6-phosphofructokinase 1: ATZ33_05605; tagatose 6-phosphate kinase: ATZ33_13865.
- D-Tagatose 1,6-bisphosphate <=> Glycerone phosphate + D-Glyceraldehyde 3-phosphate (R01069, EC 4.1.2.40). Catalysed by tagatose 1,6-diphosphate aldolase: ATZ33_12295.
- D-Tagatose 6-phosphate <=> D-Tagatose 1,6-bisphosphate. CTP + D-Tagatose 6-phosphate <=> CDP + D-Tagatose 1,6-bisphosphate (R03237, EC 2.7.1.11). Catalysed by 6-phosphofructokinase 1: ATZ33_05605.
- D-Tagatose 6-phosphate <=> D-Tagatose 1,6-bisphosphate. UTP + D-Tagatose 6-phosphate <=> UDP + D-Tagatose 1,6-bisphosphate (R03238, EC 2.7.1.11). Catalysed by 6-phosphofructokinase 1: ATZ33_05605.
- D-Tagatose 6-phosphate <=> D-Tagatose 1,6-bisphosphate. ITP + D-Tagatose 6-phosphate <=> IDP + D-Tagatose 1,6-bisphosphate (R03239, EC 2.7.1.11). Catalysed by 6-phosphofructokinase 1: ATZ33_05605.
- Galactitol => Galactitol 1-phosphate. Galactitol + Protein N(pi)-phospho-L-histidine <=> Galactitol 1-phosphate + Protein histidine (R05570, EC 2.7.1.200). Catalysed by galactitol PTS system EIIA component: ATZ33_03685, ATZ33_13875; galactitol PTS system EIIB component: ATZ33_03695, ATZ33_13880; galactitol PTS system EIIC component: ATZ33_03690, ATZ33_13885.
- alpha-D-Glucose <=> alpha-D-Glucose 6-phosphate. ATP + alpha-D-Glucose <=> ADP + alpha-D-Glucose 6-phosphate (R01786, EC 2.7.1.2). Catalysed by glucokinase: ATZ33_09270.
- Galactan => D-Galactose. Galactan + H2O <=> D-Galactose + Galactan (R01105, EC 3.2.1.23). Catalysed by beta-galactosidase: ATZ33_07455, ATZ33_14345.
- alpha-D-Galactosyl-(1->3)-1D-myo-inositol <=> D-Galactose + myo-Inositol. alpha-D-Galactosyl-(1->3)-1D-myo-inositol + H2O <=> myo-Inositol + D-Galactose (R01194, EC 3.2.1.22). Catalysed by alpha-galactosidase: ATZ33_09370; alpha-galactosidase: ATZ33_15330.
- Raffinose => Sucrose. Raffinose + H2O <=> D-Galactose + Sucrose (R01103, EC 3.2.1.22). Catalysed by alpha-galactosidase: ATZ33_09370; alpha-galactosidase: ATZ33_15330.
- Sucrose => D-Glucose + D-Fructose. Sucrose + H2O <=> D-Fructose + D-Glucose (R00801, EC 3.2.1.20, 3.2.1.26). Catalysed by alpha-glucosidase: ATZ33_02925, ATZ33_14905; beta-fructofuranosidase: ATZ33_15320.
- Raffinose => Melibiose. Raffinose + H2O <=> Melibiose + D-Fructose (R02410, EC 3.2.1.26). Catalysed by beta-fructofuranosidase: ATZ33_15320.
- Melibiose => D-Galactose + D-Glucose. Melibiose + H2O <=> D-Galactose + D-Glucose (R01101, EC 3.2.1.22). Catalysed by alpha-galactosidase: ATZ33_09370; alpha-galactosidase: ATZ33_15330.
- Stachyose => D-Galactose + Raffinose. Stachyose + H2O <=> Raffinose + D-Galactose (R03634, EC 3.2.1.22). Catalysed by alpha-galactosidase: ATZ33_09370; alpha-galactosidase: ATZ33_15330.
- Stachyose => D-Gal alpha 1->6D-Gal alpha 1->6D-Glucose. Stachyose + H2O <=> D-Gal alpha 1->6D-Gal alpha 1->6D-Glucose + D-Fructose (R03635, EC 3.2.1.26). Catalysed by beta-fructofuranosidase: ATZ33_15320.
- D-Gal alpha 1->6D-Gal alpha 1->6D-Glucose => Melibiose + D-Galactose. D-Gal alpha 1->6D-Gal alpha 1->6D-Glucose + H2O <=> D-Galactose + Melibiose (R05549, EC 3.2.1.22). Catalysed by alpha-galactosidase: ATZ33_09370; alpha-galactosidase: ATZ33_15330.
- D-Glucose 1-phosphate <=> UDP-glucose. UTP + D-Glucose 1-phosphate <=> Diphosphate + UDP-glucose (R00289, EC 2.7.7.9). Catalysed by UTP--glucose-1-phosphate uridylyltransferase: ATZ33_01685.
- D-Glucose 1-phosphate <=> alpha-D-Glucose 6-phosphate (R00959, EC 5.4.2.2). Catalysed by phosphoglucomutase: ATZ33_05410.
- 3-beta-D-Galactosyl-sn-glycerol <=> Glycerol + D-Galactose. 3-beta-D-Galactosyl-sn-glycerol + H2O <=> D-Galactose + Glycerol (R01104, EC 3.2.1.22). Catalysed by alpha-galactosidase: ATZ33_09370; alpha-galactosidase: ATZ33_15330.
- Epimelibiose <=> D-Mannose + D-Galactose. Epimelibiose + H2O <=> D-Mannose + D-Galactose (R01329, EC 3.2.1.22). Catalysed by alpha-galactosidase: ATZ33_09370; alpha-galactosidase: ATZ33_15330.
- Melibiitol <=> D-Sorbitol + D-Galactose. Melibiitol + H2O <=> D-Sorbitol + D-Galactose (R02926, EC 3.2.1.22). Catalysed by alpha-galactosidase: ATZ33_09370; alpha-galactosidase: ATZ33_15330.

[Compounds on the reference map, across all species]
UDP-glucose; D-Glucose; UDP-alpha-D-galactose; D-Fructose 6-phosphate; Sucrose; D-Fructose; D-Glucose 1-phosphate; Glycerone phosphate; Glycerol; D-Glyceraldehyde 3-phosphate; D-Galactose; myo-Inositol; D-Mannose; Lactose; alpha-D-Glucose; alpha-D-Galactose 1-phosphate; Raffinose; D-Glyceraldehyde; alpha-D-Glucose 6-phosphate; D-Sorbitol; D-Tagatose; D-Galactonate; alpha-D-Galactose; D-Tagatose 6-phosphate; D-Galactose 6-phosphate; N-Acetyl-D-galactosamine; 2-Dehydro-3-deoxy-D-galactonate; alpha-D-Galactosyl-(1->3)-1D-myo-inositol; 2-Dehydro-3-deoxy-6-phospho-D-galactonate; Stachyose; Galactitol; D-Galactosamine; D-Galactono-1,5-lactone; D-Galactono-1,4-lactone; UDP-alpha-D-galactofuranose; D-Tagatose 1,6-bisphosphate; Lactose 6'-phosphate; Melibiitol; Epimelibiose; 3-beta-D-Galactosyl-sn-glycerol; Melibiose; D-Gal alpha 1->6D-Gal alpha 1->6D-Glucose; Galactan; Galactitol 1-phosphate; N-Acetyl-D-galactosamine 6-phosphate; D-Galactosamine 6-phosphate

[Modules complete in this genome]
- Galactose degradation, Leloir pathway, galactose => alpha-D-glucose-1P (M00632)
- UDP-Gal biosynthesis, Gal => UDP-Gal (M00554)

[Related pathways]
- Glycolysis / Gluconeogenesis; Pentose phosphate pathway; Pentose and glucuronate interconversions; Fructose and mannose metabolism; Amino sugar and nucleotide sugar metabolism
